One subsystem of EMBL GEMs Thiothrix lacustris DSM 21227, a genome-scale metabolic model of Thiothrix lacustris DSM 21227: 3 reactions and 3 genes.
The model file names no subsystems; reactions are grouped by the subsystem or pathway that their identifiers have in BiGG, VMH, KEGG or MetaCyc, so a group may be only a fragment of its pathway.

1. 2 Methylprop 2 enoyl CoA  2 Methylbut 2 enoyl CoA, EC 4.2.1.17
   H2O + Trans-2-Methylbut-2-enoyl-CoA <-> (S)-3-Hydroxy-2-methylbutyryl-CoA  (cytosol)

2. 3 hydroxyacyl CoA dehydrogenase  2 Methylacetoacetyl CoA, EC 1.1.1.35
   Nicotinamide adenine dinucleotide + (S)-3-Hydroxy-2-methylbutyryl-CoA <-> H+ + Nicotinamide adenine dinucleotide - reduced + 2-Methyl-3-acetoacetyl-CoA  (cytosol)
   Genes: WP_028489632.1

3. 2-Methylacetyl-CoA thiolase, EC 2.3.1.9
   Coenzyme A + 2-Methyl-3-acetoacetyl-CoA -> Acetyl-CoA + Propanoyl-CoA  (cytosol)
   Genes: WP_028489633.1 or WP_028490540.1

Genes: WP_028489632.1, WP_028489633.1, WP_028490540.1

Subsystem: Valine, leucine and isoleucine degradation